# M569_08762 targets

Organism: Genlisea aurea
Source: PlantRegMap
Method: promoter scan with the factor's binding motif, no further support

Genes with the motif in their promoter (80):
M569_00371, M569_00378, M569_00552, M569_00999, M569_01203, M569_01293, M569_01301, M569_01310, M569_01605, M569_01769, M569_01876, M569_01903, M569_02283, M569_02322, M569_02478, M569_02513, M569_02573, M569_02860, M569_03085, M569_03153, M569_03167, M569_03298, M569_03351, M569_03452, M569_03516,
M569_03553, M569_03655, M569_03919, M569_04037, M569_04113, M569_04653, M569_04821, M569_05520, M569_05766, M569_05845, M569_06062, M569_06293, M569_06295, M569_06322, M569_06428, M569_06543, M569_06692, M569_06730, M569_07336, M569_07390, M569_08285, M569_08532, M569_08570, M569_09043, M569_09385,
M569_09691, M569_09957, M569_10362, M569_10815, M569_10820, M569_11078, M569_11150, M569_11232, M569_11239, M569_11408, M569_11577, M569_11959, M569_12381, M569_12442, M569_12712, M569_13395, M569_13536, M569_14289, M569_14290, M569_14970, M569_15075, M569_15245, M569_15290, M569_15336, M569_15832,
M569_15898, M569_16026, M569_16421, M569_16679, M569_17528
